MapMan bin: Vesicle trafficking > multi-pathway trafficking regulation > clathrin coated vesicle (CCV) machinery > AP-2 cargo adaptor complex > medium subunit mu (AP2M)
Species: Arabidopsis thaliana
Database: MapMan bin assignment (MapMan store resource 532)
Identifier: 22.5.1.3.3
Parent bin: Vesicle trafficking > multi-pathway trafficking regulation > clathrin coated vesicle (CCV) machinery > AP-2 cargo adaptor complex

Genes assigned to this bin (1):
- AT5G46630 (Clathrin adaptor complexes medium subunit family protein)
